Carbohydrate metabolism > sorbitol metabolism > sorbitol dehydrogenase
Sorghum bicolor, MapMan bin assignment (PLAZA 5.0)

Identifier: 3.5.2
Parent bin: Carbohydrate metabolism > sorbitol metabolism

Genes assigned to this bin (1):
- LOC8057862 (sorbitol dehydrogenase)
